EMBL GEMs Ruegeria meonggei CECT 8411: Transport
Organism: Ruegeria meonggei CECT 8411
62 reactions and 81 genes.
The model file names no subsystems; reactions are grouped by the subsystem or pathway that their identifiers have in BiGG, VMH, KEGG or MetaCyc, so a group may be only a fragment of its pathway.

reaction | equation | compartment | EC | gene rule | PMID
2 Phosphoglycolate transport inout via proton symport | H+ [extracellular space] + 2-Phosphoglycolate [extracellular space] ⇌ 2-Phosphoglycolate [cytosol] + H+ [cytosol] | several | - | - | -
3  AMP transport inout via proton symport | 3'-AMP [extracellular space] + H+ [extracellular space] ⇌ H+ [cytosol] + 3'-AMP [cytosol] | several | - | - | -
3  CMP transport in via proton symport | 3'-cmp [extracellular space] + H+ [extracellular space] ⇌ H+ [cytosol] + 3'-cmp [cytosol] | several | - | - | -
Guanosine 3  phsophate transport inout via proton symport | 3'-GMP [extracellular space] + H+ [extracellular space] ⇌ H+ [cytosol] + 3'-GMP [cytosol] | several | - | - | -
3  UMP transport in via proton symport | 3'-UMP [extracellular space] + H+ [extracellular space] ⇌ H+ [cytosol] + 3'-UMP [cytosol] | several | - | - | -
Cadminum transport out via antiport | Cadmium [cytosol] + H+ [extracellular space] + Potassium [extracellular space] → H+ [cytosol] + Potassium [cytosol] + Cadmium [extracellular space] | several | - | WP_085821756.1 | -
Choline sulfate transport in via ABC system | ATP [cytosol] + H2O [cytosol] + Choline sulfate [extracellular space] → ADP [cytosol] + H+ [cytosol] + Phosphate [cytosol] + Choline sulfate [cytosol] | several | - | - | -
Citrate transport in via Ni complex | Citrate [extracellular space] + H+ [extracellular space] + Nickel [extracellular space] → Citrate [cytosol] + H+ [cytosol] + Nickel [cytosol] | several | - | - | -
Citrate transport in via Co complex | Citrate [extracellular space] + Co2+ [extracellular space] + H+ [extracellular space] → Citrate [cytosol] + Co2+ [cytosol] + H+ [cytosol] | several | - | - | -
Diacetyl transport out via proton antiport | H+ [extracellular space] + Diacetyl [cytosol] → H+ [cytosol] + Diacetyl [extracellular space] | several | - | - | -
D-alanine transport via proton symport | D-Alanine [extracellular space] + H+ [extracellular space] ⇌ D-Alanine [cytosol] + H+ [cytosol] | several | - | WP_085824699.1 | -
Dextrin transport in via proton symport | H+ [extracellular space] + Dextrin [extracellular space] → H+ [cytosol] + Dextrin [cytosol] | several | - | - | -
Dihydroxyacetone transport via facilitated diffusion | Dihydroxyacetone [extracellular space] ⇌ Dihydroxyacetone [cytosol] | several | - | - | -
D-serine transport via proton symport | H+ [extracellular space] + D-Serine [extracellular space] ⇌ H+ [cytosol] + D-Serine [cytosol] | several | - | WP_085824699.1 | -
Iron (II) transport via ABC system | ATP [cytosol] + H2O [cytosol] + Fe2+ [extracellular space] → ADP [cytosol] + Fe2+ [cytosol] + H+ [cytosol] + Phosphate [cytosol] | several | - | WP_085824139.1 or (WP_085822252.1 and WP_085824634.1) | -
Iron (III) transport via ABC system | ATP [cytosol] + H2O [cytosol] + Fe3+ [extracellular space] → ADP [cytosol] + Fe3+ [cytosol] + H+ [cytosol] + Phosphate [cytosol] | several | 3.6.3.30 | WP_085822252.1 and WP_085824634.1 | -
Formate transport in via proton symport | Formate [extracellular space] + H+ [extracellular space] → Formate [cytosol] + H+ [cytosol] | several | - | WP_085824829.1 | -
D-fructose transport via PEP:Pyr PTS | Phosphoenolpyruvate [cytosol] + D-Fructose [extracellular space] → D-Fructose 1-phosphate [cytosol] + Pyruvate [cytosol] | several | - | WP_085823573.1 | -
D-galactonate transport via proton symport, reversible | D-Galactonate [extracellular space] + H+ [extracellular space] ⇌ D-Galactonate [cytosol] + H+ [cytosol] | several | - | WP_085822558.1 | -
Galactarate transport in via proton symport | H+ [extracellular space] + D Galactarate [extracellular space] → H+ [cytosol] + D Galactarate [cytosol] | several | - | - | -
D-glucose transport via ABC system | ATP [cytosol] + H2O [cytosol] + D-Glucose [extracellular space] → ADP [cytosol] + D-Glucose [cytosol] + H+ [cytosol] + Phosphate [cytosol] | several | 3.6.3.17 | WP_085821927.1 and WP_085821929.1 and WP_085822059.1 | -
D-glucuronate transport via proton symport, reversible | D-Glucuronate [extracellular space] + H+ [extracellular space] ⇌ D-Glucuronate [cytosol] + H+ [cytosol] | several | - | - | -
L-glutamate transport via ABC system | ATP [cytosol] + H2O [cytosol] + L-Glutamate [extracellular space] → ADP [cytosol] + L-Glutamate [cytosol] + H+ [cytosol] + Phosphate [cytosol] | several | 3.6.3.21 | WP_085824673.1 and WP_085824674.1 | -
Glycine transport via ABC system | ATP [cytosol] + H2O [cytosol] + Glycine [periplasm] → ADP [cytosol] + Glycine [cytosol] + H+ [cytosol] + Phosphate [cytosol] | several | - | (WP_085823258.1 and WP_085823259.1 and WP_085823260.1 and WP_085823261.1) or (WP_085824165.1 and WP_085824166.1 and WP_085824168.1 and WP_085824169.1 and WP_085824205.1) | -
Glycine betaine transport via ABC system | ATP [cytosol] + H2O [cytosol] + Glycine betaine [extracellular space] → ADP [cytosol] + Glycine betaine [cytosol] + H+ [cytosol] + Phosphate [cytosol] | several | - | (WP_085821244.1 and WP_085824637.1 and WP_085824657.1) or (WP_085821507.1 and WP_085824657.1 and WP_085824701.1) | -
Glycine betaine transport via proton symport, reversible | Glycine betaine [extracellular space] + H+ [extracellular space] ⇌ Glycine betaine [cytosol] + H+ [cytosol] | several | - | WP_085822034.1 | -
Sn-Glycerol 3-phosphate transport via ABC system | ATP [cytosol] + H2O [cytosol] + Glycerol 3-phosphate [extracellular space] → ADP [cytosol] + Glycerol 3-phosphate [cytosol] + H+ [cytosol] + Phosphate [cytosol] | several | 3.6.3.20 | WP_085821904.1 and WP_085821905.1 and WP_085821906.1 and WP_085822027.1 | -
Hexadecanoate transport via proton symport | H+ [periplasm] + Hexadecanoate (n-C16:0) [periplasm] → H+ [cytosol] + Hexadecanoate (n-C16:0) [cytosol] | several | - | WP_085824586.1 | -
Hexanesulfonate transport via ABC system | ATP [cytosol] + H2O [cytosol] + Hexanesulfonate [extracellular space] → ADP [cytosol] + H+ [cytosol] + Phosphate [cytosol] + Hexanesulfonate [cytosol] | several | - | - | -
Inositol transport in via proton symport | H+ [extracellular space] + Myo-Inositol [extracellular space] ⇌ H+ [cytosol] + Myo-Inositol [cytosol] | several | - | - | -
L lysine transport out via proton antiport reversible | L-Lysine [cytosol] + H+ [extracellular space] → H+ [cytosol] + L-Lysine [extracellular space] | several | - | WP_085822973.1 | -
D malate transport in via proton symport | H+ [extracellular space] + D-Malate [extracellular space] → H+ [cytosol] + D-Malate [cytosol] | several | - | - | -
Maltose transport via ABC system | ATP [cytosol] + H2O [cytosol] + Maltose [extracellular space] → ADP [cytosol] + H+ [cytosol] + Maltose [cytosol] + Phosphate [cytosol] | several | 3.6.3.19 | WP_085821927.1 and WP_085821929.1 and WP_085822059.1 | -
MALTHPabc | ATP [cytosol] + H2O [cytosol] + Maltoheptaose [extracellular space] → ADP [cytosol] + H+ [cytosol] + Maltoheptaose [cytosol] + Phosphate [cytosol] | several | - | WP_085821927.1 and WP_085821929.1 and WP_085822059.1 | -
MAN6P transport inout via proton symport | H+ [extracellular space] + D-Mannose 6-phosphate [extracellular space] ⇌ H+ [cytosol] + D-Mannose 6-phosphate [cytosol] | several | - | - | -
Magnesium transport in/out via permease (no H+) | Magnesium [extracellular space] → Magnesium [cytosol] | several | - | WP_085821290.1 | -
Manganese transport via ABC system | ATP [cytosol] + H2O [cytosol] + Mn2+ [extracellular space] → ADP [cytosol] + H+ [cytosol] + Mn2+ [cytosol] + Phosphate [cytosol] | several | 3.6.3.35 | WP_085822725.1 and WP_085822726.1 and WP_085822727.1 and WP_085822728.1 | -
NADH: quinone oxidoreductas, NQR-type | 4 H+ [cytosol] + Sodium [cytosol] + NADH [cytosol] + Ubiquinone-8 [cytosol] → NAD+ [cytosol] + Ubiquinol-8 [cytosol] + 3 H+ [periplasm] + Sodium [periplasm] | several | - | WP_085822199.1 and WP_085822200.1 and WP_085822201.1 and WP_085822202.1 and WP_085822203.1 and WP_085822204.1 | -
Ammonia ireversible transport (periplasm) | H+ [periplasm] + Ammonium [periplasm] → H+ [cytosol] + Ammonium [cytosol] | several | - | WP_085823521.1 | -
O-antigen unit (O5) translocase | H+ [periplasm] + Undecaprenyl diphosphate galactose-rhamnose-mannose-abequose-acetyl [cytosol] → H+ [cytosol] + Undecaprenyl diphosphate galactose-rhamnose-mannose-abequose-acetyl [periplasm] | several | - | - | -
O-antigen unit (O5) translocase | Undecaprenyl diphosphate galactose-rhamnose-mannose-abequose-acetyl [periplasm] → Undecaprenyl diphosphate galactose-rhamnose-mannose-abequose-acetyl [extracellular space] | several | - | - | -
Pdima translocase | Phthiocerol dimycocerosate A (Mtb) [cytosol] → Phthiocerol dimycocerosate A (Mtb) [extracellular space] | several | - | - | -
Phosphate transport via ABC system | ATP [cytosol] + H2O [cytosol] + Phosphate [extracellular space] → ADP [cytosol] + H+ [cytosol] + 2 Phosphate [cytosol] | several | 3.6.3.27 | WP_085824200.1 | -
L-proline transport via ABC system | ATP [cytosol] + H2O [cytosol] + L-Proline [extracellular space] → ADP [cytosol] + H+ [cytosol] + Phosphate [cytosol] + L-Proline [cytosol] | several | - | (WP_085821242.1 and WP_085821508.1 and WP_085824637.1) or (WP_085821507.1 and WP_085824657.1 and WP_085824701.1) | -
Putrescine transport via ABC system | ATP [cytosol] + H2O [cytosol] + Putrescine [extracellular space] → ADP [cytosol] + H+ [cytosol] + Phosphate [cytosol] + Putrescine [cytosol] | several | 3.6.3.31 | (WP_085821948.1 and WP_085821949.1 and WP_085822150.1 and WP_085822152.1) or (WP_085823427.1 and WP_085823428.1 and WP_085823429.1 and WP_085823492.1) | -
Agmatine/putrescine antiporter (periplasm) | Putrescine [cytosol] + Agmatine [periplasm] ⇌ Agmatine [cytosol] + Putrescine [periplasm] | several | - | WP_085822226.1 | -
D-ribose transport via ABC system | ATP [cytosol] + H2O [cytosol] + D-Ribose [extracellular space] → ADP [cytosol] + H+ [cytosol] + Phosphate [cytosol] + D-Ribose [cytosol] | several | 3.6.3.17 | (WP_058276292.1 and WP_085822245.1 and WP_085822246.1) or (WP_085821927.1 and WP_085821929.1 and WP_085822059.1) | -
L-rhamnose transport (ATP-dependent) | ATP [cytosol] + H2O [cytosol] + L-Rhamnose [extracellular space] → ADP [cytosol] + H+ [cytosol] + Phosphate [cytosol] + L-Rhamnose [cytosol] | several | - | WP_085822101.1 and WP_085824308.1 and WP_085824309.1 and WP_085824310.1 and WP_085824785.1 | -
L-serine transport via ABC system (periplasm) | ATP [cytosol] + H2O [cytosol] + L-Serine [periplasm] → ADP [cytosol] + H+ [cytosol] + Phosphate [cytosol] + L-Serine [cytosol] | several | - | WP_085824165.1 and WP_085824166.1 and WP_085824168.1 and WP_085824169.1 and WP_085824205.1 | -
Sulfate transport in via proton symport | H+ [extracellular space] + Sulfate [extracellular space] → H+ [cytosol] + Sulfate [cytosol] | several | - | WP_085822073.1 or WP_085824545.1 | -
Spermidine transport via ABC system | ATP [cytosol] + H2O [cytosol] + Spermidine [extracellular space] → ADP [cytosol] + H+ [cytosol] + Phosphate [cytosol] + Spermidine [cytosol] | several | 3.6.3.31 | WP_085821948.1 and WP_085821949.1 and WP_085822150.1 and WP_085822152.1 | -
Sulfur diffusion | Sulfur [extracellular space] ⇌ Sulfur [cytosol] | several | - | none (spontaneous) | -
Sucrose ABC transporter (periplasm) | ATP [cytosol] + H2O [cytosol] + Sucrose [periplasm] → ADP [cytosol] + H+ [cytosol] + Phosphate [cytosol] + Sucrose [cytosol] | several | - | WP_085822145.1 and WP_085822146.1 and WP_085822147.1 and WP_085822165.1 | -
Sulfate transport via ABC system | ATP [cytosol] + H2O [cytosol] + Sulfate [extracellular space] → ADP [cytosol] + H+ [cytosol] + Phosphate [cytosol] + Sulfate [cytosol] | several | 3.6.3.25 | WP_085822073.1 | -
Tartrate/succinate antiporter | Succinate [cytosol] + L-tartrate [extracellular space] ⇌ L-tartrate [cytosol] + Succinate [extracellular space] | several | - | - | -
Trehalose  transport via ABC system | ATP [cytosol] + H2O [cytosol] + Trehalose [extracellular space] → ADP [cytosol] + H+ [cytosol] + Phosphate [cytosol] + Trehalose [cytosol] | several | - | WP_085821927.1 and WP_085821929.1 and WP_085822059.1 | -
Thiosulfate transport via ABC system | ATP [cytosol] + H2O [cytosol] + Thiosulfate [extracellular space] → ADP [cytosol] + H+ [cytosol] + Phosphate [cytosol] + Thiosulfate [cytosol] | several | 3.6.3.25 | WP_085822073.1 | -
Xanthine transport in via proton symport | H+ [extracellular space] + Xanthine [extracellular space] → H+ [cytosol] + Xanthine [cytosol] | several | - | WP_085824247.1 | -
D-xylose transport via ABC system | ATP [cytosol] + H2O [cytosol] + D-Xylose [extracellular space] → ADP [cytosol] + H+ [cytosol] + Phosphate [cytosol] + D-Xylose [cytosol] | several | - | (WP_058276294.1 and WP_085822245.1 and WP_085823832.1) or (WP_085821915.1 and WP_085821916.1 and WP_085822887.1) or (WP_085821927.1 and WP_085821929.1 and WP_085822059.1) or (WP_085822101.1 and WP_085824308.1 and WP_085824309.1 and WP_085824310.1 and WP_085824680.1) | -
Zinc transport out via antiport | Zinc [cytosol] + H+ [extracellular space] + Potassium [extracellular space] → H+ [cytosol] + Potassium [cytosol] + Zinc [extracellular space] | several | - | WP_085821756.1 | -
Copper transport via ABC system | ATP [cytosol] + H2O [cytosol] + Cu2+ [extracellular space] → ADP [cytosol] + Cu2+ [cytosol] + H+ [cytosol] + Phosphate [cytosol] | several | 3.6.3.4 | WP_085823311.1 | -
Copper export via ATPase | ATP [cytosol] + Cu2+ [cytosol] + H2O [cytosol] → ADP [cytosol] + H+ [cytosol] + Phosphate [cytosol] + Cu2+ [extracellular space] | several | 3.6.3.4 | WP_085823311.1 or WP_085823760.1 | -